Propanoyl-CoA degradation in Paenirhodobacter ferrireducens

Class: Metabolic intermediate metabolism. Proteins placed by automatic annotation (unreviewed entries).

Sub-pathway: succinyl-CoA from propanoyl-CoA
Step 1 of 3: propionyl-CoA carboxylase (EC 6.4.1.3). Genes: EOW65_11100 (A0A443LET6)
  propanoyl-CoA + hydrogencarbonate + ATP = (S)-methylmalonyl-CoA + ADP + phosphate + H(+) [RHEA:23720]
